Organism: Panicum virgatum
Source: PlantRegMap (part 12 of 13)

Genes with the motif in their promoter, continued:
Pavir.9NG088500, Pavir.9NG088800, Pavir.9NG088900, Pavir.9NG089000, Pavir.9NG089800, Pavir.9NG090700, Pavir.9NG091400, Pavir.9NG091500, Pavir.9NG092000, Pavir.9NG093600, Pavir.9NG094000, Pavir.9NG094600, Pavir.9NG095200, Pavir.9NG095300, Pavir.9NG095500, Pavir.9NG095700, Pavir.9NG096400, Pavir.9NG096500, Pavir.9NG097300, Pavir.9NG098000, Pavir.9NG098100, Pavir.9NG098300, Pavir.9NG098400, Pavir.9NG099000, Pavir.9NG099100,
Pavir.9NG099600, Pavir.9NG099800, Pavir.9NG100100, Pavir.9NG100200, Pavir.9NG100800, Pavir.9NG101000, Pavir.9NG101200, Pavir.9NG101300, Pavir.9NG101700, Pavir.9NG102500, Pavir.9NG102600, Pavir.9NG102800, Pavir.9NG103300, Pavir.9NG103400, Pavir.9NG103500, Pavir.9NG103900, Pavir.9NG104100, Pavir.9NG105100, Pavir.9NG105900, Pavir.9NG106700, Pavir.9NG107900, Pavir.9NG108000, Pavir.9NG108600, Pavir.9NG109700, Pavir.9NG109900,
Pavir.9NG110300, Pavir.9NG110400, Pavir.9NG110800, Pavir.9NG110900, Pavir.9NG111800, Pavir.9NG111900, Pavir.9NG112100, Pavir.9NG112200, Pavir.9NG112400, Pavir.9NG113300, Pavir.9NG113500, Pavir.9NG113700, Pavir.9NG113800, Pavir.9NG113900, Pavir.9NG114100, Pavir.9NG114200, Pavir.9NG115300, Pavir.9NG116400, Pavir.9NG117100, Pavir.9NG117600, Pavir.9NG117700, Pavir.9NG118700, Pavir.9NG119100, Pavir.9NG119500, Pavir.9NG119800,
Pavir.9NG119900, Pavir.9NG120300, Pavir.9NG120400, Pavir.9NG120600, Pavir.9NG121200, Pavir.9NG121600, Pavir.9NG121700, Pavir.9NG121800, Pavir.9NG122100, Pavir.9NG122200, Pavir.9NG122300, Pavir.9NG124000, Pavir.9NG124600, Pavir.9NG125200, Pavir.9NG126800, Pavir.9NG127000, Pavir.9NG127500, Pavir.9NG128000, Pavir.9NG128300, Pavir.9NG128400, Pavir.9NG129700, Pavir.9NG130100, Pavir.9NG130400, Pavir.9NG130800, Pavir.9NG131300,
Pavir.9NG132200, Pavir.9NG132300, Pavir.9NG132500, Pavir.9NG132900, Pavir.9NG133300, Pavir.9NG133500, Pavir.9NG134100, Pavir.9NG134500, Pavir.9NG134800, Pavir.9NG135900, Pavir.9NG136000, Pavir.9NG136100, Pavir.9NG136300, Pavir.9NG136500, Pavir.9NG136900, Pavir.9NG137100, Pavir.9NG137500, Pavir.9NG138200, Pavir.9NG138600, Pavir.9NG139200, Pavir.9NG140700, Pavir.9NG140800, Pavir.9NG140900, Pavir.9NG141400, Pavir.9NG141600,
Pavir.9NG141700, Pavir.9NG142000, Pavir.9NG142100, Pavir.9NG144100, Pavir.9NG144500, Pavir.9NG144800, Pavir.9NG144900, Pavir.9NG145100, Pavir.9NG145200, Pavir.9NG145300, Pavir.9NG145600, Pavir.9NG146000, Pavir.9NG146100, Pavir.9NG147000, Pavir.9NG147400, Pavir.9NG148200, Pavir.9NG148300, Pavir.9NG148700, Pavir.9NG149400, Pavir.9NG149900, Pavir.9NG150600, Pavir.9NG150900, Pavir.9NG151300, Pavir.9NG152300, Pavir.9NG152500,
Pavir.9NG154600, Pavir.9NG154900, Pavir.9NG155100, Pavir.9NG155200, Pavir.9NG155700, Pavir.9NG156300, Pavir.9NG156400, Pavir.9NG156600, Pavir.9NG156700, Pavir.9NG156900, Pavir.9NG157400, Pavir.9NG158200, Pavir.9NG158400, Pavir.9NG158700, Pavir.9NG159400, Pavir.9NG159500, Pavir.9NG159900, Pavir.9NG160600, Pavir.9NG160700, Pavir.9NG160800, Pavir.9NG162100, Pavir.9NG162600, Pavir.9NG162700, Pavir.9NG162800, Pavir.9NG163200,
Pavir.9NG164100, Pavir.9NG164800, Pavir.9NG164900, Pavir.9NG165400, Pavir.9NG165700, Pavir.9NG166700, Pavir.9NG166900, Pavir.9NG167700, Pavir.9NG167800, Pavir.9NG168100, Pavir.9NG168500, Pavir.9NG168600, Pavir.9NG168700, Pavir.9NG168900, Pavir.9NG169100, Pavir.9NG169600, Pavir.9NG170000, Pavir.9NG170800, Pavir.9NG170900, Pavir.9NG171000, Pavir.9NG171100, Pavir.9NG171400, Pavir.9NG171700, Pavir.9NG172200, Pavir.9NG172500,
Pavir.9NG173200, Pavir.9NG175200, Pavir.9NG175300, Pavir.9NG175400, Pavir.9NG175900, Pavir.9NG176800, Pavir.9NG177000, Pavir.9NG180700, Pavir.9NG181200, Pavir.9NG181500, Pavir.9NG181800, Pavir.9NG182200, Pavir.9NG182600, Pavir.9NG182900, Pavir.9NG183200, Pavir.9NG183400, Pavir.9NG183600, Pavir.9NG185000, Pavir.9NG185300, Pavir.9NG185400, Pavir.9NG185500, Pavir.9NG185900, Pavir.9NG186000, Pavir.9NG186500, Pavir.9NG187900,
Pavir.9NG189100, Pavir.9NG189200, Pavir.9NG189900, Pavir.9NG190000, Pavir.9NG190800, Pavir.9NG191700, Pavir.9NG192500, Pavir.9NG192900, Pavir.9NG193500, Pavir.9NG193700, Pavir.9NG194000, Pavir.9NG194200, Pavir.9NG194300, Pavir.9NG195300, Pavir.9NG195700, Pavir.9NG196000, Pavir.9NG198300, Pavir.9NG199600, Pavir.9NG199700, Pavir.9NG199900, Pavir.9NG200100, Pavir.9NG200700, Pavir.9NG201200, Pavir.9NG201700, Pavir.9NG202400,
Pavir.9NG203400, Pavir.9NG203500, Pavir.9NG203700, Pavir.9NG204100, Pavir.9NG204200, Pavir.9NG204300, Pavir.9NG205200, Pavir.9NG206500, Pavir.9NG206900, Pavir.9NG207600, Pavir.9NG208500, Pavir.9NG209700, Pavir.9NG209800, Pavir.9NG210700, Pavir.9NG211300, Pavir.9NG212000, Pavir.9NG212900, Pavir.9NG213200, Pavir.9NG214200, Pavir.9NG215100, Pavir.9NG215200, Pavir.9NG216000, Pavir.9NG217500, Pavir.9NG218100, Pavir.9NG218200,
Pavir.9NG218700, Pavir.9NG219000, Pavir.9NG220300, Pavir.9NG220500, Pavir.9NG220800, Pavir.9NG221500, Pavir.9NG222200, Pavir.9NG222400, Pavir.9NG222900, Pavir.9NG224300, Pavir.9NG224600, Pavir.9NG224700, Pavir.9NG224800, Pavir.9NG224900, Pavir.9NG225200, Pavir.9NG225600, Pavir.9NG225800, Pavir.9NG225900, Pavir.9NG226500, Pavir.9NG226800, Pavir.9NG227600, Pavir.9NG227800, Pavir.9NG227900, Pavir.9NG228700, Pavir.9NG228800,
Pavir.9NG229100, Pavir.9NG229200, Pavir.9NG229800, Pavir.9NG230100, Pavir.9NG230200, Pavir.9NG230700, Pavir.9NG231200, Pavir.9NG231600, Pavir.9NG233100, Pavir.9NG233300, Pavir.9NG233500, Pavir.9NG234300, Pavir.9NG234700, Pavir.9NG235100, Pavir.9NG235700, Pavir.9NG236100, Pavir.9NG237000, Pavir.9NG237600, Pavir.9NG238100, Pavir.9NG239200, Pavir.9NG240500, Pavir.9NG241000, Pavir.9NG241300, Pavir.9NG242500, Pavir.9NG242600,
Pavir.9NG242900, Pavir.9NG243000, Pavir.9NG243100, Pavir.9NG243200, Pavir.9NG243400, Pavir.9NG243600, Pavir.9NG243700, Pavir.9NG244600, Pavir.9NG244700, Pavir.9NG245200, Pavir.9NG246200, Pavir.9NG246800, Pavir.9NG246900, Pavir.9NG247400, Pavir.9NG251100, Pavir.9NG251300, Pavir.9NG251700, Pavir.9NG253200, Pavir.9NG254200, Pavir.9NG254300, Pavir.9NG254400, Pavir.9NG254500, Pavir.9NG254900, Pavir.9NG255500, Pavir.9NG256100,
Pavir.9NG258700, Pavir.9NG258800, Pavir.9NG259000, Pavir.9NG259200, Pavir.9NG260700, Pavir.9NG261500, Pavir.9NG261800, Pavir.9NG262600, Pavir.9NG262900, Pavir.9NG263000, Pavir.9NG263200, Pavir.9NG263300, Pavir.9NG264400, Pavir.9NG264500, Pavir.9NG264600, Pavir.9NG265100, Pavir.9NG265200, Pavir.9NG265300, Pavir.9NG265600, Pavir.9NG266500, Pavir.9NG266700, Pavir.9NG267400, Pavir.9NG267800, Pavir.9NG268200, Pavir.9NG268700,
Pavir.9NG269200, Pavir.9NG269300, Pavir.9NG269400, Pavir.9NG270600, Pavir.9NG270700, Pavir.9NG271100, Pavir.9NG271300, Pavir.9NG271500, Pavir.9NG272000, Pavir.9NG274800, Pavir.9NG275400, Pavir.9NG275900, Pavir.9NG276700, Pavir.9NG277200, Pavir.9NG277700, Pavir.9NG278500, Pavir.9NG278600, Pavir.9NG278900, Pavir.9NG279100, Pavir.9NG279700, Pavir.9NG280800, Pavir.9NG281100, Pavir.9NG282300, Pavir.9NG283200, Pavir.9NG284200,
Pavir.9NG286500, Pavir.9NG286600, Pavir.9NG287300, Pavir.9NG287400, Pavir.9NG287500, Pavir.9NG288200, Pavir.9NG288400, Pavir.9NG288500, Pavir.9NG289600, Pavir.9NG289700, Pavir.9NG289800, Pavir.9NG290000, Pavir.9NG290700, Pavir.9NG290900, Pavir.9NG291000, Pavir.9NG291100, Pavir.9NG291300, Pavir.9NG291800, Pavir.9NG291900, Pavir.9NG292200, Pavir.9NG292300, Pavir.9NG293400, Pavir.9NG293800, Pavir.9NG293900, Pavir.9NG294400,
Pavir.9NG294700, Pavir.9NG295200, Pavir.9NG295300, Pavir.9NG295400, Pavir.9NG296300, Pavir.9NG296600, Pavir.9NG296900, Pavir.9NG297000, Pavir.9NG297100, Pavir.9NG298900, Pavir.9NG299300, Pavir.9NG299700, Pavir.9NG301300, Pavir.9NG301800, Pavir.9NG302000, Pavir.9NG302300, Pavir.9NG302500, Pavir.9NG302700, Pavir.9NG303700, Pavir.9NG304300, Pavir.9NG304700, Pavir.9NG305000, Pavir.9NG305200, Pavir.9NG305300, Pavir.9NG305600,
Pavir.9NG306400, Pavir.9NG306700, Pavir.9NG307200, Pavir.9NG307300, Pavir.9NG307500, Pavir.9NG307700, Pavir.9NG308200, Pavir.9NG308400, Pavir.9NG309100, Pavir.9NG309600, Pavir.9NG310800, Pavir.9NG310900, Pavir.9NG311100, Pavir.9NG312500, Pavir.9NG313200, Pavir.9NG313600, Pavir.9NG314100, Pavir.9NG314600, Pavir.9NG315900, Pavir.9NG316100, Pavir.9NG316500, Pavir.9NG316800, Pavir.9NG317200, Pavir.9NG318100, Pavir.9NG318500,
Pavir.9NG320400, Pavir.9NG320900, Pavir.9NG321000, Pavir.9NG321100, Pavir.9NG321500, Pavir.9NG321600, Pavir.9NG321900, Pavir.9NG322000, Pavir.9NG323400, Pavir.9NG323500, Pavir.9NG323900, Pavir.9NG324100, Pavir.9NG325200, Pavir.9NG325600, Pavir.9NG325900, Pavir.9NG326600, Pavir.9NG326900, Pavir.9NG327300, Pavir.9NG327900, Pavir.9NG328300, Pavir.9NG329000, Pavir.9NG331300, Pavir.9NG331400, Pavir.9NG331500, Pavir.9NG331600,
Pavir.9NG331900, Pavir.9NG332000, Pavir.9NG332600, Pavir.9NG332800, Pavir.9NG333400, Pavir.9NG333600, Pavir.9NG333900, Pavir.9NG335300, Pavir.9NG335900, Pavir.9NG336000, Pavir.9NG336700, Pavir.9NG337400, Pavir.9NG338100, Pavir.9NG339200, Pavir.9NG340000, Pavir.9NG340100, Pavir.9NG341100, Pavir.9NG342400, Pavir.9NG342500, Pavir.9NG342600, Pavir.9NG342900, Pavir.9NG343000, Pavir.9NG344900, Pavir.9NG345400, Pavir.9NG346400,
Pavir.9NG347100, Pavir.9NG348500, Pavir.9NG348800, Pavir.9NG349400, Pavir.9NG349500, Pavir.9NG349600, Pavir.9NG349800, Pavir.9NG351200, Pavir.9NG351500, Pavir.9NG351700, Pavir.9NG352400, Pavir.9NG352700, Pavir.9NG354000, Pavir.9NG357400, Pavir.9NG358300, Pavir.9NG358500, Pavir.9NG358800, Pavir.9NG359200, Pavir.9NG360200, Pavir.9NG361100, Pavir.9NG361700, Pavir.9NG361800, Pavir.9NG362400, Pavir.9NG363400, Pavir.9NG363600,
Pavir.9NG364400, Pavir.9NG364700, Pavir.9NG365100, Pavir.9NG365200, Pavir.9NG365500, Pavir.9NG365600, Pavir.9NG366100, Pavir.9NG366400, Pavir.9NG367600, Pavir.9NG368200, Pavir.9NG369300, Pavir.9NG369400, Pavir.9NG370200, Pavir.9NG370500, Pavir.9NG370900, Pavir.9NG371500, Pavir.9NG371900, Pavir.9NG372000, Pavir.9NG372200, Pavir.9NG372800, Pavir.9NG373500, Pavir.9NG373900, Pavir.9NG374000, Pavir.9NG374400, Pavir.9NG375000,
Pavir.9NG375200, Pavir.9NG375500, Pavir.9NG375600, Pavir.9NG376100, Pavir.9NG378100, Pavir.9NG380000, Pavir.9NG380900, Pavir.9NG381600, Pavir.9NG381700, Pavir.9NG382200, Pavir.9NG382300, Pavir.9NG382700, Pavir.9NG383600, Pavir.9NG383800, Pavir.9NG384300, Pavir.9NG384600, Pavir.9NG385400, Pavir.9NG386200, Pavir.9NG386600, Pavir.9NG387100, Pavir.9NG387300, Pavir.9NG387600, Pavir.9NG388600, Pavir.9NG389100, Pavir.9NG389300,
Pavir.9NG390200, Pavir.9NG390400, Pavir.9NG390600, Pavir.9NG391000, Pavir.9NG391600, Pavir.9NG392200, Pavir.9NG392400, Pavir.9NG392500, Pavir.9NG393000, Pavir.9NG395300, Pavir.9NG396500, Pavir.9NG397200, Pavir.9NG397400, Pavir.9NG398000, Pavir.9NG398200, Pavir.9NG398800, Pavir.9NG399200, Pavir.9NG400400, Pavir.9NG401100, Pavir.9NG401300, Pavir.9NG402000, Pavir.9NG402400, Pavir.9NG403100, Pavir.9NG403900, Pavir.9NG405400,
Pavir.9NG405500, Pavir.9NG406300, Pavir.9NG406500, Pavir.9NG406600, Pavir.9NG406700, Pavir.9NG407000, Pavir.9NG407700, Pavir.9NG408300, Pavir.9NG408400, Pavir.9NG410800, Pavir.9NG411000, Pavir.9NG411100, Pavir.9NG411200, Pavir.9NG413300, Pavir.9NG414000, Pavir.9NG415300, Pavir.9NG415400, Pavir.9NG415600, Pavir.9NG416000, Pavir.9NG416500, Pavir.9NG417300, Pavir.9NG418500, Pavir.9NG418900, Pavir.9NG419500, Pavir.9NG419900,
Pavir.9NG420400, Pavir.9NG421500, Pavir.9NG422700, Pavir.9NG423000, Pavir.9NG423500, Pavir.9NG428600, Pavir.9NG428700, Pavir.9NG429300, Pavir.9NG429900, Pavir.9NG431000, Pavir.9NG431700, Pavir.9NG432000, Pavir.9NG432200, Pavir.9NG432300, Pavir.9NG432500, Pavir.9NG433600, Pavir.9NG435000, Pavir.9NG435800, Pavir.9NG436200, Pavir.9NG436900, Pavir.9NG437300, Pavir.9NG437700, Pavir.9NG437900, Pavir.9NG438400, Pavir.9NG438600,
Pavir.9NG438800, Pavir.9NG439900, Pavir.9NG440100, Pavir.9NG440600, Pavir.9NG441500, Pavir.9NG441700, Pavir.9NG442300, Pavir.9NG442600, Pavir.9NG443000, Pavir.9NG443100, Pavir.9NG443500, Pavir.9NG443800, Pavir.9NG444300, Pavir.9NG444700, Pavir.9NG445500, Pavir.9NG445600, Pavir.9NG445700, Pavir.9NG446200, Pavir.9NG447000, Pavir.9NG447400, Pavir.9NG447600, Pavir.9NG447800, Pavir.9NG447900, Pavir.9NG448000, Pavir.9NG448200,
Pavir.9NG448700, Pavir.9NG449600, Pavir.9NG450000, Pavir.9NG450900, Pavir.9NG451200, Pavir.9NG452000, Pavir.9NG452100, Pavir.9NG452200, Pavir.9NG452800, Pavir.9NG453100, Pavir.9NG453200, Pavir.9NG453700, Pavir.9NG454100, Pavir.9NG456400, Pavir.9NG456500, Pavir.9NG457000, Pavir.9NG457500, Pavir.9NG460600, Pavir.9NG462000, Pavir.9NG463100, Pavir.9NG463300, Pavir.9NG463900, Pavir.9NG464400, Pavir.9NG465200, Pavir.9NG465300,
Pavir.9NG465400, Pavir.9NG465700, Pavir.9NG465800, Pavir.9NG466000, Pavir.9NG466100, Pavir.9NG467100, Pavir.9NG467700, Pavir.9NG468200, Pavir.9NG469000, Pavir.9NG469100, Pavir.9NG469200, Pavir.9NG469400, Pavir.9NG469700, Pavir.9NG469900, Pavir.9NG470200, Pavir.9NG471200, Pavir.9NG471500, Pavir.9NG473400, Pavir.9NG475100, Pavir.9NG475700, Pavir.9NG475900, Pavir.9NG476400, Pavir.9NG476700, Pavir.9NG477700, Pavir.9NG478600,
Pavir.9NG478700, Pavir.9NG479000, Pavir.9NG479500, Pavir.9NG479900, Pavir.9NG480100, Pavir.9NG481500, Pavir.9NG482400, Pavir.9NG483200, Pavir.9NG484000, Pavir.9NG484300, Pavir.9NG484500, Pavir.9NG484600, Pavir.9NG485700, Pavir.9NG486000, Pavir.9NG486200, Pavir.9NG487300, Pavir.9NG487600, Pavir.9NG488100, Pavir.9NG488400, Pavir.9NG489100, Pavir.9NG489900, Pavir.9NG490600, Pavir.9NG491300, Pavir.9NG491400, Pavir.9NG491500,
Pavir.9NG491700, Pavir.9NG492500, Pavir.9NG492800, Pavir.9NG494400, Pavir.9NG494600, Pavir.9NG497400, Pavir.9NG498700, Pavir.9NG499600, Pavir.9NG500000, Pavir.9NG500200, Pavir.9NG500400, Pavir.9NG500700, Pavir.9NG501700, Pavir.9NG501800, Pavir.9NG502000, Pavir.9NG502600, Pavir.9NG503300, Pavir.9NG504300, Pavir.9NG505000, Pavir.9NG505100, Pavir.9NG505600, Pavir.9NG506500, Pavir.9NG507200, Pavir.9NG507300, Pavir.9NG508200,
Pavir.9NG508700, Pavir.9NG509500, Pavir.9NG509600, Pavir.9NG509700, Pavir.9NG510100, Pavir.9NG512000, Pavir.9NG513100, Pavir.9NG513200, Pavir.9NG513700, Pavir.9NG514200, Pavir.9NG514400, Pavir.9NG514700, Pavir.9NG514900, Pavir.9NG515600, Pavir.9NG515700, Pavir.9NG516000, Pavir.9NG516300, Pavir.9NG516800, Pavir.9NG517200, Pavir.9NG517500, Pavir.9NG518300, Pavir.9NG518400, Pavir.9NG518500, Pavir.9NG518600, Pavir.9NG518700,
Pavir.9NG519300, Pavir.9NG519700, Pavir.9NG520100, Pavir.9NG520200, Pavir.9NG521100, Pavir.9NG523500, Pavir.9NG524000, Pavir.9NG524800, Pavir.9NG524900, Pavir.9NG525100, Pavir.9NG525200, Pavir.9NG525400, Pavir.9NG526500, Pavir.9NG526800, Pavir.9NG528200, Pavir.9NG528800, Pavir.9NG531200, Pavir.9NG531400, Pavir.9NG532300, Pavir.9NG532400, Pavir.9NG532800, Pavir.9NG532900, Pavir.9NG533500, Pavir.9NG533600, Pavir.9NG533800,
Pavir.9NG535000, Pavir.9NG535100, Pavir.9NG535300, Pavir.9NG535600, Pavir.9NG536600, Pavir.9NG536800, Pavir.9NG538200, Pavir.9NG538500, Pavir.9NG539000, Pavir.9NG539100, Pavir.9NG539400, Pavir.9NG539600, Pavir.9NG539700, Pavir.9NG539800, Pavir.9NG540300, Pavir.9NG540700, Pavir.9NG542500, Pavir.9NG543600, Pavir.9NG544100, Pavir.9NG545600, Pavir.9NG545700, Pavir.9NG546500, Pavir.9NG547000, Pavir.9NG547200, Pavir.9NG547300,
Pavir.9NG547700, Pavir.9NG548000, Pavir.9NG548100, Pavir.9NG548200, Pavir.9NG549100, Pavir.9NG550000, Pavir.9NG550600, Pavir.9NG550800, Pavir.9NG552000, Pavir.9NG552100, Pavir.9NG552800, Pavir.9NG552900, Pavir.9NG553800, Pavir.9NG555200, Pavir.9NG555300, Pavir.9NG556600, Pavir.9NG557300, Pavir.9NG557400, Pavir.9NG557500, Pavir.9NG557900, Pavir.9NG558000, Pavir.9NG558100, Pavir.9NG558600, Pavir.9NG558900, Pavir.9NG560200,
Pavir.9NG561400, Pavir.9NG562100, Pavir.9NG562500, Pavir.9NG562600, Pavir.9NG562800, Pavir.9NG562900, Pavir.9NG564500, Pavir.9NG564600, Pavir.9NG564700, Pavir.9NG564900, Pavir.9NG565200, Pavir.9NG565300, Pavir.9NG565500, Pavir.9NG565600, Pavir.9NG565900, Pavir.9NG566500, Pavir.9NG567000, Pavir.9NG567200, Pavir.9NG568000, Pavir.9NG568600, Pavir.9NG568700, Pavir.9NG570300, Pavir.9NG570800, Pavir.9NG571200, Pavir.9NG571300,
Pavir.9NG572700, Pavir.9NG572800, Pavir.9NG573600, Pavir.9NG573900, Pavir.9NG574400, Pavir.9NG574500, Pavir.9NG574800, Pavir.9NG574900, Pavir.9NG575200, Pavir.9NG575300, Pavir.9NG575800, Pavir.9NG576200, Pavir.9NG576900, Pavir.9NG577000, Pavir.9NG577100, Pavir.9NG579600, Pavir.9NG580100, Pavir.9NG580200, Pavir.9NG580300, Pavir.9NG580400, Pavir.9NG580500, Pavir.9NG580800, Pavir.9NG580900, Pavir.9NG581300, Pavir.9NG582700,
Pavir.9NG582900, Pavir.9NG583100, Pavir.9NG583400, Pavir.9NG583500, Pavir.9NG583900, Pavir.9NG584100, Pavir.9NG584300, Pavir.9NG584500, Pavir.9NG584800, Pavir.9NG584900, Pavir.9NG585000, Pavir.9NG585600, Pavir.9NG585700, Pavir.9NG585800, Pavir.9NG586300, Pavir.9NG586900, Pavir.9NG587100, Pavir.9NG587300, Pavir.9NG587600, Pavir.9NG588900, Pavir.9NG589300, Pavir.9NG589400, Pavir.9NG590000, Pavir.9NG590100, Pavir.9NG591000,
Pavir.9NG592100, Pavir.9NG592600, Pavir.9NG592800, Pavir.9NG592900, Pavir.9NG593000, Pavir.9NG593100, Pavir.9NG593400, Pavir.9NG593800, Pavir.9NG594300, Pavir.9NG594700, Pavir.9NG595100, Pavir.9NG596000, Pavir.9NG596400, Pavir.9NG596700, Pavir.9NG596900, Pavir.9NG597300, Pavir.9NG597700, Pavir.9NG598500, Pavir.9NG598600, Pavir.9NG599700, Pavir.9NG599800, Pavir.9NG599900, Pavir.9NG603300, Pavir.9NG603400, Pavir.9NG603500,
Pavir.9NG603800, Pavir.9NG604400, Pavir.9NG605800, Pavir.9NG606200, Pavir.9NG606700, Pavir.9NG607100, Pavir.9NG607200, Pavir.9NG607800, Pavir.9NG608300, Pavir.9NG610700, Pavir.9NG613300, Pavir.9NG613500, Pavir.9NG613700, Pavir.9NG614000, Pavir.9NG614300, Pavir.9NG614700, Pavir.9NG615100, Pavir.9NG615400, Pavir.9NG615700, Pavir.9NG616700, Pavir.9NG616800, Pavir.9NG616900, Pavir.9NG617500, Pavir.9NG617600, Pavir.9NG617700,
Pavir.9NG617800, Pavir.9NG617900, Pavir.9NG618600, Pavir.9NG618700, Pavir.9NG619100, Pavir.9NG619300, Pavir.9NG619800, Pavir.9NG620700, Pavir.9NG621500, Pavir.9NG621600, Pavir.9NG621700, Pavir.9NG622300, Pavir.9NG622600, Pavir.9NG623400, Pavir.9NG624200, Pavir.9NG624300, Pavir.9NG626200, Pavir.9NG626500, Pavir.9NG626700, Pavir.9NG626900, Pavir.9NG627000, Pavir.9NG627200, Pavir.9NG627700, Pavir.9NG628500, Pavir.9NG628700,
Pavir.9NG628800, Pavir.9NG629200, Pavir.9NG629300, Pavir.9NG629400, Pavir.9NG629800, Pavir.9NG630300, Pavir.9NG630700, Pavir.9NG631000, Pavir.9NG631800, Pavir.9NG632000, Pavir.9NG632200, Pavir.9NG632600, Pavir.9NG633900, Pavir.9NG634100, Pavir.9NG634200, Pavir.9NG634300, Pavir.9NG634800, Pavir.9NG635600, Pavir.9NG636800, Pavir.9NG637100, Pavir.9NG637300, Pavir.9NG637800, Pavir.9NG638600, Pavir.9NG639600, Pavir.9NG640800,
Pavir.9NG641000, Pavir.9NG641300, Pavir.9NG641500, Pavir.9NG641700, Pavir.9NG641800, Pavir.9NG642300, Pavir.9NG642700, Pavir.9NG643000, Pavir.9NG643300, Pavir.9NG643600, Pavir.9NG644800, Pavir.9NG645400, Pavir.9NG646000, Pavir.9NG646500, Pavir.9NG647500, Pavir.9NG647900, Pavir.9NG648000, Pavir.9NG648200, Pavir.9NG648500, Pavir.9NG649000, Pavir.9NG651400, Pavir.9NG652000, Pavir.9NG652900, Pavir.9NG653900, Pavir.9NG654500,
Pavir.9NG655400, Pavir.9NG655800, Pavir.9NG656400, Pavir.9NG656600, Pavir.9NG657300, Pavir.9NG657400, Pavir.9NG657600, Pavir.9NG657900, Pavir.9NG658300, Pavir.9NG658900, Pavir.9NG659000, Pavir.9NG659500, Pavir.9NG659700, Pavir.9NG660000, Pavir.9NG660600, Pavir.9NG660900, Pavir.9NG661400, Pavir.9NG663500, Pavir.9NG663700, Pavir.9NG663800, Pavir.9NG663900, Pavir.9NG664200, Pavir.9NG664400, Pavir.9NG664600, Pavir.9NG664800,
Pavir.9NG664900, Pavir.9NG666600, Pavir.9NG666900, Pavir.9NG667400, Pavir.9NG668200, Pavir.9NG668300, Pavir.9NG668900, Pavir.9NG669700, Pavir.9NG670700, Pavir.9NG670800, Pavir.9NG671100, Pavir.9NG671700, Pavir.9NG672200, Pavir.9NG672600, Pavir.9NG672800, Pavir.9NG673100, Pavir.9NG674300, Pavir.9NG674400, Pavir.9NG674500, Pavir.9NG674800, Pavir.9NG675200, Pavir.9NG675300, Pavir.9NG676500, Pavir.9NG676800, Pavir.9NG677100,
Pavir.9NG678600, Pavir.9NG678700, Pavir.9NG679000, Pavir.9NG679400, Pavir.9NG679500, Pavir.9NG679900, Pavir.9NG680400, Pavir.9NG680500, Pavir.9NG681100, Pavir.9NG681200, Pavir.9NG681500, Pavir.9NG681600, Pavir.9NG682100, Pavir.9NG682200, Pavir.9NG682500, Pavir.9NG683300, Pavir.9NG683400, Pavir.9NG684600, Pavir.9NG685100, Pavir.9NG685400, Pavir.9NG685800, Pavir.9NG686100, Pavir.9NG687500, Pavir.9NG687600, Pavir.9NG688400,
Pavir.9NG688800, Pavir.9NG688900, Pavir.9NG689700, Pavir.9NG689900, Pavir.9NG690400, Pavir.9NG690700, Pavir.9NG691000, Pavir.9NG691500, Pavir.9NG691800, Pavir.9NG691900, Pavir.9NG692000, Pavir.9NG692300, Pavir.9NG692900, Pavir.9NG694100, Pavir.9NG694600, Pavir.9NG694900, Pavir.9NG695700, Pavir.9NG695800, Pavir.9NG695900, Pavir.9NG696000, Pavir.9NG697600, Pavir.9NG698200, Pavir.9NG698800, Pavir.9NG699200, Pavir.9NG699900,
Pavir.9NG700600, Pavir.9NG700800, Pavir.9NG700900, Pavir.9NG701200, Pavir.9NG701600, Pavir.9NG702000, Pavir.9NG704500, Pavir.9NG704700, Pavir.9NG705400, Pavir.9NG706800, Pavir.9NG707200, Pavir.9NG707300, Pavir.9NG707800, Pavir.9NG708000, Pavir.9NG708100, Pavir.9NG708600, Pavir.9NG709300, Pavir.9NG709400, Pavir.9NG710600, Pavir.9NG711000, Pavir.9NG711300, Pavir.9NG712100, Pavir.9NG713400, Pavir.9NG713600, Pavir.9NG714000,
Pavir.9NG714300, Pavir.9NG715900, Pavir.9NG716200, Pavir.9NG716500, Pavir.9NG716600, Pavir.9NG717400, Pavir.9NG717700, Pavir.9NG718200, Pavir.9NG718300, Pavir.9NG718700, Pavir.9NG719500, Pavir.9NG720600, Pavir.9NG721200, Pavir.9NG723500, Pavir.9NG724400, Pavir.9NG724800, Pavir.9NG725700, Pavir.9NG726000, Pavir.9NG727400, Pavir.9NG727700, Pavir.9NG728000, Pavir.9NG728200, Pavir.9NG728400, Pavir.9NG729500, Pavir.9NG729900,
Pavir.9NG730100, Pavir.9NG730200, Pavir.9NG730300, Pavir.9NG731100, Pavir.9NG731300, Pavir.9NG731800, Pavir.9NG733700, Pavir.9NG733900, Pavir.9NG734600, Pavir.9NG736200, Pavir.9NG736600, Pavir.9NG736700, Pavir.9NG736800, Pavir.9NG736900, Pavir.9NG737700, Pavir.9NG738000, Pavir.9NG738400, Pavir.9NG738700, Pavir.9NG739500, Pavir.9NG740100, Pavir.9NG740300, Pavir.9NG742000, Pavir.9NG742200, Pavir.9NG742500, Pavir.9NG742900,
Pavir.9NG743300, Pavir.9NG743500, Pavir.9NG743700, Pavir.9NG744000, Pavir.9NG744700, Pavir.9NG744800, Pavir.9NG747500, Pavir.9NG748100, Pavir.9NG748400, Pavir.9NG748500, Pavir.9NG748600, Pavir.9NG748700, Pavir.9NG749100, Pavir.9NG749300, Pavir.9NG749400, Pavir.9NG750000, Pavir.9NG750100, Pavir.9NG750600, Pavir.9NG752300, Pavir.9NG753000, Pavir.9NG753700, Pavir.9NG754000, Pavir.9NG755300, Pavir.9NG756200, Pavir.9NG757900,
Pavir.9NG758200, Pavir.9NG758800, Pavir.9NG759100, Pavir.9NG759500, Pavir.9NG759600, Pavir.9NG759800, Pavir.9NG759900, Pavir.9NG760300, Pavir.9NG760400, Pavir.9NG760500, Pavir.9NG760700, Pavir.9NG761500, Pavir.9NG761600, Pavir.9NG761700, Pavir.9NG762000, Pavir.9NG762500, Pavir.9NG763100, Pavir.9NG763800, Pavir.9NG764200, Pavir.9NG764500, Pavir.9NG765300, Pavir.9NG766400, Pavir.9NG766500, Pavir.9NG766600, Pavir.9NG766800,
Pavir.9NG767900, Pavir.9NG769100, Pavir.9NG770200, Pavir.9NG770300, Pavir.9NG771000, Pavir.9NG771200, Pavir.9NG771900, Pavir.9NG772100, Pavir.9NG772600, Pavir.9NG772700, Pavir.9NG773000, Pavir.9NG773200, Pavir.9NG773400, Pavir.9NG773800, Pavir.9NG774100, Pavir.9NG775200, Pavir.9NG775900, Pavir.9NG776300, Pavir.9NG776400, Pavir.9NG776900, Pavir.9NG777200, Pavir.9NG777300, Pavir.9NG777500, Pavir.9NG778200, Pavir.9NG778300,
Pavir.9NG779100, Pavir.9NG779700, Pavir.9NG780100, Pavir.9NG780700, Pavir.9NG782100, Pavir.9NG782300, Pavir.9NG782400, Pavir.9NG782600, Pavir.9NG782900, Pavir.9NG783300, Pavir.9NG783700, Pavir.9NG784500, Pavir.9NG784600, Pavir.9NG784900, Pavir.9NG786300, Pavir.9NG786500, Pavir.9NG787700, Pavir.9NG787900, Pavir.9NG788100, Pavir.9NG788800, Pavir.9NG789100, Pavir.9NG789500, Pavir.9NG789800, Pavir.9NG790200, Pavir.9NG790700,
Pavir.9NG791000, Pavir.9NG791100, Pavir.9NG791300, Pavir.9NG791500, Pavir.9NG791900, Pavir.9NG792100, Pavir.9NG792700, Pavir.9NG793000, Pavir.9NG793200, Pavir.9NG794100, Pavir.9NG794200, Pavir.9NG794700, Pavir.9NG795500, Pavir.9NG795600, Pavir.9NG796700, Pavir.9NG797000, Pavir.9NG797900, Pavir.9NG798800, Pavir.9NG799300, Pavir.9NG799800, Pavir.9NG799900, Pavir.9NG800900, Pavir.9NG801000, Pavir.9NG801500, Pavir.9NG801600,
Pavir.9NG801800, Pavir.9NG801900, Pavir.9NG802300, Pavir.9NG802700, Pavir.9NG803000, Pavir.9NG803900, Pavir.9NG804100, Pavir.9NG804600, Pavir.9NG804700, Pavir.9NG804800, Pavir.9NG805100, Pavir.9NG806400, Pavir.9NG806600, Pavir.9NG807000, Pavir.9NG807100, Pavir.9NG807300, Pavir.9NG808000, Pavir.9NG808800, Pavir.9NG809500, Pavir.9NG809700, Pavir.9NG809800, Pavir.9NG810700, Pavir.9NG810800, Pavir.9NG813200, Pavir.9NG813400,
Pavir.9NG814400, Pavir.9NG815200, Pavir.9NG815300, Pavir.9NG815700, Pavir.9NG816100, Pavir.9NG816600, Pavir.9NG816700, Pavir.9NG816800, Pavir.9NG817000, Pavir.9NG817100, Pavir.9NG817600, Pavir.9NG818500, Pavir.9NG818600, Pavir.9NG819500, Pavir.9NG820400, Pavir.9NG820600, Pavir.9NG821600, Pavir.9NG822600, Pavir.9NG822700, Pavir.9NG825200, Pavir.9NG825400, Pavir.9NG826000, Pavir.9NG826500, Pavir.9NG826900, Pavir.9NG827000,
Pavir.9NG827400, Pavir.9NG827500, Pavir.9NG827700, Pavir.9NG827800, Pavir.9NG828000, Pavir.9NG828100, Pavir.9NG829800, Pavir.9NG830000, Pavir.9NG831600, Pavir.9NG832000, Pavir.9NG832200, Pavir.9NG832500, Pavir.9NG832700, Pavir.9NG832800, Pavir.9NG833100, Pavir.9NG833700, Pavir.9NG833800, Pavir.9NG833900, Pavir.9NG834000, Pavir.9NG834400, Pavir.9NG834800, Pavir.9NG835000, Pavir.9NG835100, Pavir.9NG835300, Pavir.9NG835600,
Pavir.9NG835700, Pavir.9NG835900, Pavir.9NG836200, Pavir.9NG836600, Pavir.9NG836800, Pavir.9NG838000, Pavir.9NG840000, Pavir.9NG840600, Pavir.9NG841400, Pavir.9NG841600, Pavir.9NG842000, Pavir.9NG843000, Pavir.9NG843600, Pavir.9NG843700, Pavir.9NG843900, Pavir.9NG844400, Pavir.9NG844500, Pavir.9NG845500, Pavir.9NG846100, Pavir.9NG846200, Pavir.9NG846900, Pavir.9NG847800, Pavir.9NG848100, Pavir.9NG848200, Pavir.9NG848800,
Pavir.9NG849500, Pavir.9NG850600, Pavir.9NG850800, Pavir.9NG851300, Pavir.9NG852000, Pavir.9NG852300, Pavir.9NG852700, Pavir.9NG853200, Pavir.9NG853300, Pavir.9NG853600, Pavir.9NG854100, Pavir.9NG854600, Pavir.9NG854900, Pavir.9NG855100, Pavir.9NG855300, Pavir.J000100, Pavir.J001500, Pavir.J002300, Pavir.J002400, Pavir.J003400, Pavir.J003600, Pavir.J003700, Pavir.J004100, Pavir.J004300, Pavir.J005600,
Pavir.J006900, Pavir.J007000, Pavir.J007400, Pavir.J007700, Pavir.J008200, Pavir.J008500, Pavir.J008700, Pavir.J008900, Pavir.J009100, Pavir.J009200, Pavir.J010600, Pavir.J010700, Pavir.J011300, Pavir.J011800, Pavir.J012000, Pavir.J013200, Pavir.J014200, Pavir.J014900, Pavir.J016400, Pavir.J016500, Pavir.J017000, Pavir.J017900, Pavir.J018400, Pavir.J018700, Pavir.J018900,
Pavir.J019000, Pavir.J019100, Pavir.J019300, Pavir.J019400, Pavir.J020200, Pavir.J021200, Pavir.J021300, Pavir.J021600, Pavir.J022300, Pavir.J022400, Pavir.J022500, Pavir.J022600, Pavir.J023100, Pavir.J024500, Pavir.J025000, Pavir.J025900, Pavir.J026800, Pavir.J027500, Pavir.J027900, Pavir.J028100, Pavir.J028500, Pavir.J029400, Pavir.J030400, Pavir.J031100, Pavir.J031600

Regulon: Pavir.J497500 targets
